A KEGG organism pathway
Organism: Chlamydia caviae (Prokaryotes > Bacteria > Chlamydiota > Chlamydia)
Projected from a reference pathway through KEGG orthologs, so not all of it need apply to this organism.

## Reaction sequence 1 (genes listed for only part of it)
Step 1: L-Aspartate => 4-Phospho-L-aspartate. ATP + L-Aspartate <=> ADP + 4-Phospho-L-aspartate (R00480, EC 2.7.2.4). Catalysed by aspartate kinase: lysC (CCA_00713).
Step 2: 4-Phospho-L-aspartate => L-Aspartate 4-semialdehyde. L-Aspartate 4-semialdehyde + Orthophosphate + NADP+ <=> 4-Phospho-L-aspartate + NADPH + H+ (R02291, EC 1.2.1.11). Catalysed by aspartate-semialdehyde dehydrogenase: asd (CCA_00714).
Step 3: L-Aspartate 4-semialdehyde => (2S,4S)-4-Hydroxy-2,3,4,5-tetrahydrodipicolinate. L-Aspartate 4-semialdehyde + Pyruvate <=> (2S,4S)-4-Hydroxy-2,3,4,5-tetrahydrodipicolinate + H2O (R10147, EC 4.3.3.7). Catalysed by 4-hydroxy-tetrahydrodipicolinate synthase: dapA (CCA_00712).
Step 4: (2S,4S)-4-Hydroxy-2,3,4,5-tetrahydrodipicolinate => 2,3,4,5-Tetrahydrodipicolinate. 2,3,4,5-Tetrahydrodipicolinate + NAD+ + H2O <=> (2S,4S)-4-Hydroxy-2,3,4,5-tetrahydrodipicolinate + NADH + H+ (R04198, EC 1.17.1.8). Catalysed by 4-hydroxy-tetrahydrodipicolinate reductase: dapB (CCA_00715). Alternatively: 2,3,4,5-Tetrahydrodipicolinate + NADP+ + H2O <=> (2S,4S)-4-Hydroxy-2,3,4,5-tetrahydrodipicolinate + NADPH + H+ (R04199, EC 1.17.1.8). Catalysed by 4-hydroxy-tetrahydrodipicolinate reductase: dapB.
Step 5: 2,3,4,5-Tetrahydrodipicolinate <=> LL-2,6-Diaminoheptanedioate. LL-2,6-Diaminoheptanedioate + 2-Oxoglutarate <=> 2,3,4,5-Tetrahydrodipicolinate + L-Glutamate + H2O (R07613, EC 2.6.1.83). Catalysed by LL-diaminopimelate aminotransferase: CCA_00249.
Step 6: LL-2,6-Diaminoheptanedioate <=> meso-2,6-Diaminoheptanedioate (R02735, EC 5.1.1.7). Catalysed by diaminopimelate epimerase: dapF (CCA_00226).
Step 7: meso-2,6-Diaminoheptanedioate => L-Lysine. Reaction R00451. No gene is listed for this step.

## Further reactions
meso-2,6-Diaminoheptanedioate => UDP-N-acetylmuramoyl-L-alanyl-gamma-D-glutamyl-meso-2,6-diaminopimelate. ATP + UDP-N-acetylmuramoyl-L-alanyl-D-glutamate + meso-2,6-Diaminoheptanedioate <=> ADP + Orthophosphate + UDP-N-acetylmuramoyl-L-alanyl-gamma-D-glutamyl-meso-2,6-diaminopimelate (R02788, EC 6.3.2.13). Catalysed by UDP-N-acetylmuramoyl-L-alanyl-D-glutamate--2,6-diaminopimelate ligase: murE (CCA_00376).
UDP-N-acetylmuramoyl-L-alanyl-gamma-D-glutamyl-meso-2,6-diaminopimelate => UDP-N-acetylmuramoyl-L-alanyl-D-glutamyl-6-carboxy-L-lysyl-D-alanyl-D-alanine. ATP + UDP-N-acetylmuramoyl-L-alanyl-gamma-D-glutamyl-meso-2,6-diaminopimelate + D-Alanyl-D-alanine <=> ADP + Orthophosphate + UDP-N-acetylmuramoyl-L-alanyl-D-glutamyl-6-carboxy-L-lysyl-D-alanyl-D-alanine (R04617, EC 6.3.2.10). Catalysed by UDP-N-acetylmuramoyl-tripeptide--D-alanyl-D-alanine ligase: murF (CCA_00869).

This pathway is Lysine biosynthesis - Chlamydia caviae.
KEGG pathway cca00300
Class: Metabolism > Amino acid metabolism
